One subsystem of EMBL GEMs Janthinobacterium agaricidamnosum NBRC 102515 DSM 9628, a genome-scale metabolic model of Janthinobacterium agaricidamnosum NBRC 102515 DSM 9628: 176 reactions and 24 genes (part 1 of 2).
The model file names no subsystems; reactions are grouped by the subsystem or pathway that their identifiers have in BiGG, VMH, KEGG or MetaCyc, so a group may be only a fragment of its pathway.

1. Acyl-(acyl carrier protein):phosphate acyltransferase (C12:0)
   Dodecanoyl-ACP (n-C12:0ACP) + H+ + Phosphate => Acyl carrier protein + Dodecanoly-phosphate (n-C12:0)  (cytosol)
   Genes: WP_038490591.1 or (WP_008449912.1 and WP_038490591.1)

2. Acyl-phosphate:glycerol-3-phosphate acyltransferase (C12:0)
   Dodecanoly-phosphate (n-C12:0) + Glycerol 3-phosphate => 1-dodecanoyl-sn-glycerol 3-phosphate + H+ + Phosphate  (cytosol)
   Genes: WP_081905240.1

3. 1-tetradecanoyl-sn-glycerol 3-phosphate O-acyltransferase (n-C12:0), EC 2.3.1.51
   1-dodecanoyl-sn-glycerol 3-phosphate + Dodecanoyl-ACP (n-C12:0ACP) => Acyl carrier protein + 1,2-didodecanoyl-sn-glycerol 3-phosphate  (cytosol)
   Genes: WP_038488975.1

4. CDP-diacylglycerol synthetase (n-C12:0), EC 2.7.7.41
   CTP + H+ + 1,2-didodecanoyl-sn-glycerol 3-phosphate => CDP-1,2-didodecanoylglycerol + Diphosphate  (cytosol)
   Genes: WP_038492931.1

5. Phosphatidylglycerol synthase (n-C12:0), EC 2.7.8.5
   CDP-1,2-didodecanoylglycerol + Glycerol 3-phosphate => CMP + H+ + Phosphatidylglycerophosphate (didodecanoyl, n-C12:0)  (cytosol)
   Genes: WP_038490645.1

6. Phosphatidylserine syntase (n-C12:0), EC 2.7.8.8
   CDP-1,2-didodecanoylglycerol + L-Serine => CMP + H+ + Phosphatidylserine (didodecanoyl, n-C12:0)  (cytosol)
   Genes: WP_038493830.1 or WP_038498282.1

7. Phosphatidylserine decarboxylase (n-C12:0), EC 4.1.1.65
   H+ + Phosphatidylserine (didodecanoyl, n-C12:0) => CO2 + Phosphatidylethanolamine (didodecanoyl, n-C12:0)  (cytosol)
   Genes: WP_081905307.1 or WP_081905362.1

8. Phosphatidate phosphatase (n-C12:0)
   H2O + 1,2-didodecanoyl-sn-glycerol 3-phosphate => 1,2-Diacyl-sn-glycerol (didodecanoyl, n-C12:0) + Phosphate  (cytosol)

9. Diacylglycerol kinase (n-C12:0)
   1,2-Diacyl-sn-glycerol (didodecanoyl, n-C12:0) + ATP => ADP + H+ + 1,2-didodecanoyl-sn-glycerol 3-phosphate  (cytosol)
   Genes: WP_038489597.1

10. Acyl-(acyl carrier protein):phosphate acyltransferase (C14:0)
   H+ + Myristoyl-ACP (n-C14:0ACP) + Phosphate => Acyl carrier protein + Tetradecanoyl-phosphate (n-C14:0)  (cytosol)
   Genes: WP_038490591.1 or (WP_008449912.1 and WP_038490591.1)

11. Acyl-phosphate:glycerol-3-phosphate acyltransferase (C14:0)
   Glycerol 3-phosphate + Tetradecanoyl-phosphate (n-C14:0) => 1-tetradecanoyl-sn-glycerol 3-phosphate + H+ + Phosphate  (cytosol)
   Genes: WP_081905240.1

12. 1-tetradecanoyl-sn-glycerol 3-phosphate O-acyltransferase (n-C14:0), EC 2.3.1.51
   1-tetradecanoyl-sn-glycerol 3-phosphate + Myristoyl-ACP (n-C14:0ACP) => Acyl carrier protein + 1,2-ditetradecanoyl-sn-glycerol 3-phosphate  (cytosol)
   Genes: WP_038488975.1

13. CDP-diacylglycerol synthetase (n-C14:0), EC 2.7.7.41
   CTP + H+ + 1,2-ditetradecanoyl-sn-glycerol 3-phosphate => CDP-1,2-ditetradecanoylglycerol + Diphosphate  (cytosol)

14. Phosphatidylglycerol synthase (n-C14:0)
   CDP-1,2-ditetradecanoylglycerol + Glycerol 3-phosphate => CMP + H+ + Phosphatidylglycerophosphate (ditetradecanoyl, n-C14:0)  (cytosol)
   Genes: WP_038490645.1

15. Phosphatidylserine syntase (n-C14:0)
   CDP-1,2-ditetradecanoylglycerol + L-Serine => CMP + H+ + Phosphatidylserine (ditetradecanoyl, n-C14:0)  (cytosol)
   Genes: WP_038498282.1

16. Phosphatidylserine decarboxylase (n-C14:0)
   H+ + Phosphatidylserine (ditetradecanoyl, n-C14:0) => CO2 + Phosphatidylethanolamine (ditetradecanoyl, n-C14:0)  (cytosol)
   Genes: WP_081905307.1 or WP_081905362.1

17. Phosphatidate phosphatase (n-C14:0)
   H2O + 1,2-ditetradecanoyl-sn-glycerol 3-phosphate => 1,2-Diacyl-sn-glycerol (ditetradecanoyl, n-C14:0) + Phosphate  (cytosol)

18. Diacylglycerol kinase (n-C14:0)
   1,2-Diacyl-sn-glycerol (ditetradecanoyl, n-C14:0) + ATP => ADP + H+ + 1,2-ditetradecanoyl-sn-glycerol 3-phosphate  (cytosol)
   Genes: WP_038489597.1

19. Acyl-(acyl carrier protein):phosphate acyltransferase (C14:1)
   H+ + Phosphate + Cis-tetradec-7-enoyl-[acyl-carrier protein] (n-C14:1) => Acyl carrier protein + Tetradecanoyl-phosphate (n-C14:1)  (cytosol)
   Genes: WP_038490591.1 or (WP_008449912.1 and WP_038490591.1)

20. Acyl-phosphate:glycerol-3-phosphate acyltransferase (C14:1)
   Glycerol 3-phosphate + Tetradecanoyl-phosphate (n-C14:1) => 1-tetradec-7-enoyl-sn-glycerol 3-phosphate + H+ + Phosphate  (cytosol)
   Genes: WP_081905240.1

21. 1-tetradec-7-enoyl-sn-glycerol 3-phosphate O-acyltransferase (n-C14:1), EC 2.3.1.51
   1-tetradec-7-enoyl-sn-glycerol 3-phosphate + Cis-tetradec-7-enoyl-[acyl-carrier protein] (n-C14:1) => Acyl carrier protein + 1,2-ditetradec-7-enoyl-sn-glycerol 3-phosphate  (cytosol)
   Genes: WP_038488975.1

22. CDP-diacylglycerol synthetase (n-C14:1), EC 2.7.7.41
   CTP + H+ + 1,2-ditetradec-7-enoyl-sn-glycerol 3-phosphate => CDP-1,2-ditetradec-7-enoylglycerol + Diphosphate  (cytosol)

23. Phosphatidylglycerol synthase (n-C14:1)
   CDP-1,2-ditetradec-7-enoylglycerol + Glycerol 3-phosphate => CMP + H+ + Phosphatidylglycerophosphate (ditetradec-7-enoyl, n-C14:1)  (cytosol)
   Genes: WP_038490645.1

24. Phosphatidylserine syntase (n-C14:1)
   CDP-1,2-ditetradec-7-enoylglycerol + L-Serine => CMP + H+ + Phosphatidylserine (ditetradec-7-enoyl, n-C14:1)  (cytosol)
   Genes: WP_038498282.1

25. Phosphatidylserine decarboxylase (n-C14:1)
   H+ + Phosphatidylserine (ditetradec-7-enoyl, n-C14:1) => CO2 + Phosphatidylethanolamine (ditetradec-7-enoyl, n-C14:1)  (cytosol)
   Genes: WP_081905307.1

26. Phosphatidate phosphatase (n-C14:1)
   H2O + 1,2-ditetradec-7-enoyl-sn-glycerol 3-phosphate => 1,2-Diacyl-sn-glycerol (ditetradec-7-enoyl, n-C14:1) + Phosphate  (cytosol)

27. Diacylglycerol kinase (n-C14:1)
   1,2-Diacyl-sn-glycerol (ditetradec-7-enoyl, n-C14:1) + ATP => ADP + H+ + 1,2-ditetradec-7-enoyl-sn-glycerol 3-phosphate  (cytosol)
   Genes: WP_038489597.1

28. Acyl-(acyl carrier protein):phosphate acyltransferase (C16:0)
   H+ + Palmitoyl-ACP (n-C16:0ACP) + Phosphate => Acyl carrier protein + Hexadecanoyl-phosphate (n-C16:0)  (cytosol)
   Genes: WP_038490591.1 or (WP_008449912.1 and WP_038490591.1)

29. Acyl-phosphate:glycerol-3-phosphate acyltransferase (C16:0)
   Glycerol 3-phosphate + Hexadecanoyl-phosphate (n-C16:0) => 1-hexadecanoyl-sn-glycerol 3-phosphate + H+ + Phosphate  (cytosol)
   Genes: WP_081905240.1

30. 1-hexadecanoyl-sn-glycerol 3-phosphate O-acyltransferase (n-C16:0), EC 2.3.1.51
   1-hexadecanoyl-sn-glycerol 3-phosphate + Palmitoyl-ACP (n-C16:0ACP) => Acyl carrier protein + 1,2-dihexadecanoyl-sn-glycerol 3-phosphate  (cytosol)
   Genes: WP_038488975.1

31. CDP-diacylglycerol synthetase (n-C16:0), EC 2.7.7.41
   CTP + H+ + 1,2-dihexadecanoyl-sn-glycerol 3-phosphate => CDP-1,2-dihexadecanoylglycerol + Diphosphate  (cytosol)
   Genes: WP_038492931.1

32. CDPPT160
   CDP-1,2-dihexadecanoylglycerol + Myo-Inositol => CMP + H+ + Phosphatidyl 1D myo inositol  (cytosol)

33. Phosphatidylglycerol synthase (n-C16:0), EC 2.7.8.5
   CDP-1,2-dihexadecanoylglycerol + Glycerol 3-phosphate => CMP + H+ + Phosphatidylglycerophosphate (dihexadecanoyl, n-C16:0)  (cytosol)
   Genes: WP_038490645.1

34. Phosphatidylserine syntase (n-C16:0), EC 2.7.8.8
   CDP-1,2-dihexadecanoylglycerol + L-Serine => CMP + H+ + Phosphatidylserine (dihexadecanoyl, n-C16:0)  (cytosol)
   Genes: WP_038493830.1 or WP_038498282.1

35. Phosphatidylserine decarboxylase (n-C16:0), EC 4.1.1.65
   H+ + Phosphatidylserine (dihexadecanoyl, n-C16:0) => CO2 + Phosphatidylethanolamine (dihexadecanoyl, n-C16:0)  (cytosol)
   Genes: WP_081905307.1 or WP_081905362.1

36. Phosphatidate phosphatase (n-C16:0), EC 3.1.3.4
   H2O + 1,2-dihexadecanoyl-sn-glycerol 3-phosphate => 1,2-Diacyl-sn-glycerol (dihexadecanoyl, n-C16:0) + Phosphate  (cytosol)
   Genes: WP_051781128.1

37. Diacylglycerol kinase (n-C16:0), EC 2.7.1.107
   1,2-Diacyl-sn-glycerol (dihexadecanoyl, n-C16:0) + ATP => ADP + H+ + 1,2-dihexadecanoyl-sn-glycerol 3-phosphate  (cytosol)
   Genes: WP_038489597.1

38. Acyl-(acyl carrier protein):phosphate acyltransferase (C16:1)
   H+ + Cis-hexadec-9-enoyl-[acyl-carrier protein] (n-C16:1) + Phosphate => Acyl carrier protein + Hexadecanoyl-phosphate (n-C16:1)  (cytosol)
   Genes: WP_038490591.1 or (WP_008449912.1 and WP_038490591.1)

39. Acyl-phosphate:glycerol-3-phosphate acyltransferase (C16:1)
   Glycerol 3-phosphate + Hexadecanoyl-phosphate (n-C16:1) => 1-hexadec-9-enoyl-sn-glycerol 3-phosphate + H+ + Phosphate  (cytosol)
   Genes: WP_081905240.1

40. 1-hexadec-7-enoyl-sn-glycerol 3-phosphate O-acyltransferase (n-C16:1), EC 2.3.1.51
   1-hexadec-9-enoyl-sn-glycerol 3-phosphate + Cis-hexadec-9-enoyl-[acyl-carrier protein] (n-C16:1) => Acyl carrier protein + 1,2-dihexadec-9-enoyl-sn-glycerol 3-phosphate  (cytosol)
   Genes: WP_038488975.1

41. CDP-diacylglycerol synthetase (n-C16:1), EC 2.7.7.41
   CTP + H+ + 1,2-dihexadec-9-enoyl-sn-glycerol 3-phosphate => CDP-1,2-dihexadec-9-enoylglycerol + Diphosphate  (cytosol)
   Genes: WP_038492931.1

42. Phosphatidylglycerol synthase (n-C16:1), EC 2.7.8.5
   CDP-1,2-dihexadec-9-enoylglycerol + Glycerol 3-phosphate => CMP + H+ + Phosphatidylglycerophosphate (dihexadec-9-enoyl, n-C16:1)  (cytosol)
   Genes: WP_038490645.1

43. Phosphatidylserine syntase (n-C16:1), EC 2.7.8.8
   CDP-1,2-dihexadec-9-enoylglycerol + L-Serine => CMP + H+ + Phosphatidylserine (dihexadec-9-enoyl, n-C16:1)  (cytosol)
   Genes: WP_038493830.1 or WP_038498282.1

44. Phosphatidylserine decarboxylase (n-C16:1), EC 4.1.1.65
   H+ + Phosphatidylserine (dihexadec-9-enoyl, n-C16:1) => CO2 + Phosphatidylethanolamine (dihexadec-9enoyl, n-C16:1)  (cytosol)
   Genes: WP_081905307.1 or WP_081905362.1

45. Acyl-(acyl carrier protein):phosphate acyltransferase (C18:0)
   H+ + Octadecanoyl-ACP (n-C18:0ACP) + Phosphate => Acyl carrier protein + Octadecanoyl-phosphate (n-C18:0)  (cytosol)
   Genes: WP_038490591.1 or (WP_008449912.1 and WP_038490591.1)

46. Acyl-phosphate:glycerol-3-phosphate acyltransferase (C18:0)
   Glycerol 3-phosphate + Octadecanoyl-phosphate (n-C18:0) => 1-octadecanoyl-sn-glycerol 3-phosphate + H+ + Phosphate  (cytosol)
   Genes: WP_081905240.1

47. 1-octadecanoyl-sn-glycerol 3-phosphate O-acyltransferase (n-C18:0), EC 2.3.1.51
   1-octadecanoyl-sn-glycerol 3-phosphate + Octadecanoyl-ACP (n-C18:0ACP) => Acyl carrier protein + 1,2-dioctadecanoyl-sn-glycerol 3-phosphate  (cytosol)
   Genes: WP_038488975.1

48. CDP-diacylglycerol synthetase (n-C18:0), EC 2.7.7.41
   CTP + H+ + 1,2-dioctadecanoyl-sn-glycerol 3-phosphate => CDP-1,2-dioctadecanoylglycerol + Diphosphate  (cytosol)
   Genes: WP_038492931.1

49. Phosphatidylglycerol synthase (n-C18:0), EC 2.7.8.5
   CDP-1,2-dioctadecanoylglycerol + Glycerol 3-phosphate => CMP + H+ + Phosphatidylglycerophosphate (dioctadecanoyl, n-C18:0)  (cytosol)
   Genes: WP_038490645.1

50. Phosphatidylserine syntase (n-C18:0), EC 2.7.8.8
   CDP-1,2-dioctadecanoylglycerol + L-Serine => CMP + H+ + Phosphatidylserine (dioctadecanoyl, n-C18:0)  (cytosol)
   Genes: WP_038493830.1 or WP_038498282.1

51. Phosphatidylserine decarboxylase (n-C18:0), EC 4.1.1.65
   H+ + Phosphatidylserine (dioctadecanoyl, n-C18:0) => CO2 + Phosphatidylethanolamine (dioctadecanoyl, n-C18:0)  (cytosol)
   Genes: WP_081905307.1 or WP_081905362.1

52. Phosphatidate phosphatase (n-C18:0)
   H2O + 1,2-dioctadecanoyl-sn-glycerol 3-phosphate => 1,2-Diacyl-sn-glycerol (dioctadecanoyl, n-C18:0) + Phosphate  (cytosol)

53. Diacylglycerol kinase (n-C18:0)
   1,2-Diacyl-sn-glycerol (dioctadecanoyl, n-C18:0) + ATP => ADP + H+ + 1,2-dioctadecanoyl-sn-glycerol 3-phosphate  (cytosol)
   Genes: WP_038489597.1

54. Acyl-(acyl carrier protein):phosphate acyltransferase (C18:1)
   H+ + Cis-octadec-11-enoyl-[acyl-carrier protein] (n-C18:1) + Phosphate => Acyl carrier protein + Octadecanoyl-phosphate (n-C18:1)  (cytosol)
   Genes: WP_038490591.1 or (WP_008449912.1 and WP_038490591.1)

55. Acyl-phosphate:glycerol-3-phosphate acyltransferase (C18:1)
   Glycerol 3-phosphate + Octadecanoyl-phosphate (n-C18:1) => 1-octadec-11-enoyl-sn-glycerol 3-phosphate + H+ + Phosphate  (cytosol)
   Genes: WP_081905240.1

56. 1-octadec-7-enoyl-sn-glycerol 3-phosphate O-acyltransferase (n-C18:1), EC 2.3.1.51
   1-octadec-11-enoyl-sn-glycerol 3-phosphate + Cis-octadec-11-enoyl-[acyl-carrier protein] (n-C18:1) => Acyl carrier protein + 1,2-dioctadec-11-enoyl-sn-glycerol 3-phosphate  (cytosol)
   Genes: WP_038488975.1

57. CDP-diacylglycerol synthetase (n-C18:1), EC 2.7.7.41
   CTP + H+ + 1,2-dioctadec-11-enoyl-sn-glycerol 3-phosphate => CDP-1,2-dioctadec-11-enoylglycerol + Diphosphate  (cytosol)
   Genes: WP_038492931.1

58. Phosphatidylglycerol synthase (n-C18:1), EC 2.7.8.5
   CDP-1,2-dioctadec-11-enoylglycerol + Glycerol 3-phosphate => CMP + H+ + Phosphatidylglycerophosphate (dioctadec-11-enoyl, n-C18:1)  (cytosol)
   Genes: WP_038490645.1

59. Phosphatidylserine syntase (n-C18:1), EC 2.7.8.8
   CDP-1,2-dioctadec-11-enoylglycerol + L-Serine => CMP + H+ + Phosphatidylserine (dioctadec-11-enoyl, n-C18:1)  (cytosol)
   Genes: WP_038493830.1 or WP_038498282.1

60. Phosphatidylserine decarboxylase (n-C18:1), EC 4.1.1.65
   H+ + Phosphatidylserine (dioctadec-11-enoyl, n-C18:1) => CO2 + Phosphatidylethanolamine (dioctadec-11-enoyl, n-C18:1)  (cytosol)
   Genes: WP_081905307.1 or WP_081905362.1

61. Diacylglycerol kinase (n-C18:1)
   1,2-Diacyl-sn-glycerol (dioctadec-11-enoyl, n-C18:1) + ATP => ADP + H+ + 1,2-dioctadec-11-enoyl-sn-glycerol 3-phosphate  (cytosol)
   Genes: WP_038489597.1

62. Glycerophosphodiester phosphodiesterase (Glycerophosphocholine), EC 3.1.4.46
   Sn-Glycero-3-phosphocholine + H2O => Choline + Glycerol 3-phosphate + H+  (cytosol)
   Genes: WP_038492202.1 or WP_038495533.1

63. Glycerol-3-phosphate dehydrogenase (NAD), EC 1.1.1.94
   Glycerol 3-phosphate + Nicotinamide adenine dinucleotide <=> Dihydroxyacetone phosphate + H+ + Nicotinamide adenine dinucleotide - reduced  (cytosol)
   Genes: WP_038497314.1

64. Glycerol-3-phosphate dehydrogenase (NADP), EC 1.1.1.94
   Dihydroxyacetone phosphate + H+ + Nicotinamide adenine dinucleotide phosphate - reduced => Glycerol 3-phosphate + Nicotinamide adenine dinucleotide phosphate  (cytosol)
   Genes: WP_038497314.1

65. Glycerophosphodiester phosphodiesterase (Glycerophosphoserine), EC 3.1.4.46
   Glycerophosphoserine + H2O => Glycerol 3-phosphate + H+ + L-Serine  (cytosol)
   Genes: WP_038495533.1

66. Glycerophosphodiester phosphodiesterase (Glycerophosphoinositol), EC 3.1.4.44
   Sn-Glycero-3-phospho-1-inositol + H2O => Glycerol 3-phosphate + H+ + Myo-Inositol  (cytosol)
   Genes: WP_038495533.1

67. Lysophospholipase L2 (2-acylglycerophosphotidate, n-C12:0), EC 3.1.1.5
   2-dodecanoyl-sn-glycerol 3-phosphate + H2O => Dodecanoate (n-C12:0) + Glycerol 3-phosphate + 2 H+  (cytosol)

68. 2-acyl-glycerophospho-ethanolamine acyltransferase (n-C12:0)
   2-Acyl-sn-glycero-3-phosphoethanolamine (n-C12:0) + ATP + Dodecanoate (n-C12:0) => AMP + Phosphatidylethanolamine (didodecanoyl, n-C12:0) + Diphosphate  (cytosol)
   Genes: WP_038494195.1

69. 2-acyl-glycerophospho-glycerol acyltransferase (n-C12:0)
   2-Acyl-sn-glycero-3-phosphoglycerol (n-C12:0) + ATP + Dodecanoate (n-C12:0) => AMP + Phosphatidylglycerol (didodecanoyl, n-C12:0) + Diphosphate  (cytosol)
   Genes: WP_038494195.1

70. Lysophospholipase L2 (2-acylglycerophosphotidate, n-C14:0), EC 3.1.1.5
   2-tetradecanoyl-sn-glycerol 3-phosphate + H2O => Glycerol 3-phosphate + 2 H+ + Tetradecanoate (n-C14:0)  (cytosol)

71. 2-acyl-glycerophospho-ethanolamine acyltransferase (n-C14:0)
   2-Acyl-sn-glycero-3-phosphoethanolamine (n-C14:0) + ATP + Tetradecanoate (n-C14:0) => AMP + Phosphatidylethanolamine (ditetradecanoyl, n-C14:0) + Diphosphate  (cytosol)
   Genes: WP_038494195.1

72. 2-acyl-glycerophospho-glycerol acyltransferase (n-C14:0)
   2-Acyl-sn-glycero-3-phosphoglycerol (n-C14:0) + ATP + Tetradecanoate (n-C14:0) => AMP + Phosphatidylglycerol (ditetradecanoyl, n-C14:0) + Diphosphate  (cytosol)
   Genes: WP_038494195.1

73. Lysophospholipase L2 (2-acylglycerophosphotidate, n-C14:1), EC 3.1.1.5
   2-tetradec-7-enoyl-sn-glycerol 3-phosphate + H2O => Glycerol 3-phosphate + 2 H+ + Tetradecenoate (n-C14:1)  (cytosol)

74. 2-acyl-glycerophospho-ethanolamine acyltransferase (n-C14:1)
   2-Acyl-sn-glycero-3-phosphoethanolamine (n-C14:1) + ATP + Tetradecenoate (n-C14:1) => AMP + Phosphatidylethanolamine (ditetradec-7-enoyl, n-C14:1) + Diphosphate  (cytosol)
   Genes: WP_038494195.1

75. 2-acyl-glycerophospho-glycerol acyltransferase (n-C14:1)
   2-Acyl-sn-glycero-3-phosphoglycerol (n-C14:1) + ATP + Tetradecenoate (n-C14:1) => AMP + Phosphatidylglycerol (ditetradec-7-enoyl, n-C14:1) + Diphosphate  (cytosol)
   Genes: WP_038494195.1

76. Lysophospholipase L2 (2-acylglycerophosphotidate, n-C16:0), EC 3.1.1.5
   2-hexadecanoyl-sn-glycerol 3-phosphate + H2O => Glycerol 3-phosphate + 2 H+ + Hexadecanoate (n-C16:0)  (cytosol)

77. 2-acyl-glycerophospho-ethanolamine acyltransferase (n-C16:0), EC 2.3.1.40
   2-Acyl-sn-glycero-3-phosphoethanolamine (n-C16:0) + ATP + Hexadecanoate (n-C16:0) => AMP + Phosphatidylethanolamine (dihexadecanoyl, n-C16:0) + Diphosphate  (cytosol)
   Genes: WP_038494195.1

78. 2-acyl-glycerophospho-glycerol acyltransferase (n-C16:0)
   2-Acyl-sn-glycero-3-phosphoglycerol (n-C16:0) + ATP + Hexadecanoate (n-C16:0) => AMP + Phosphatidylglycerol (dihexadecanoyl, n-C16:0) + Diphosphate  (cytosol)
   Genes: WP_038494195.1

79. Lysophospholipase L2 (2-acylglycerophosphotidate, n-C16:1)
   2-hexadec-9-enoyl-sn-glycerol 3-phosphate + H2O => Glycerol 3-phosphate + 2 H+ + Hexadecenoate (n-C16:1)  (cytosol)

80. 2-acyl-glycerophospho-ethanolamine acyltransferase (n-C16:1)
   2-Acyl-sn-glycero-3-phosphoethanolamine (n-C16:1) + ATP + Hexadecenoate (n-C16:1) => AMP + Phosphatidylethanolamine (dihexadec-9enoyl, n-C16:1) + Diphosphate  (cytosol)
   Genes: WP_038494195.1

81. 2-acyl-glycerophospho-glycerol acyltransferase (n-C16:1)
   2-Acyl-sn-glycero-3-phosphoglycerol (n-C16:1) + ATP + Hexadecenoate (n-C16:1) => AMP + Phosphatidylglycerol (dihexadec-9-enoyl, n-C16:1) + Diphosphate  (cytosol)
   Genes: WP_038494195.1

82. Lysophospholipase L2 (2-acylglycerophosphotidate, n-C18:0), EC 3.1.1.5
   2-octadecanoyl-sn-glycerol 3-phosphate + H2O => Glycerol 3-phosphate + 2 H+ + Octadecanoate (n-C18:0)  (cytosol)

83. 2-acyl-glycerophospho-ethanolamine acyltransferase (n-C18:0), EC 2.3.1.40
   2-Acyl-sn-glycero-3-phosphoethanolamine (n-C18:0) + ATP + Octadecanoate (n-C18:0) => AMP + Phosphatidylethanolamine (dioctadecanoyl, n-C18:0) + Diphosphate  (cytosol)
   Genes: WP_038494195.1

84. 2-acyl-glycerophospho-glycerol acyltransferase (n-C18:0)
   2-Acyl-sn-glycero-3-phosphoglycerol (n-C18:0) + ATP + Octadecanoate (n-C18:0) => AMP + Phosphatidylglycerol (dioctadecanoyl, n-C18:0) + Diphosphate  (cytosol)
   Genes: WP_038494195.1

85. Lysophospholipase L2 (2-acylglycerophosphotidate, n-C18:1)
   2-octadec-11-enoyl-sn-glycerol 3-phosphate + H2O => Glycerol 3-phosphate + 2 H+ + Octadecenoate (n-C18:1)  (cytosol)

86. 2-acyl-glycerophospho-ethanolamine acyltransferase (n-C18:1)
   2-Acyl-sn-glycero-3-phosphoethanolamine (n-C18:1) + ATP + Octadecenoate (n-C18:1) => AMP + Phosphatidylethanolamine (dioctadec-11-enoyl, n-C18:1) + Diphosphate  (cytosol)
   Genes: WP_038494195.1

87. 2-acyl-glycerophospho-glycerol acyltransferase (n-C18:1)
   2-Acyl-sn-glycero-3-phosphoglycerol (n-C18:1) + ATP + Octadecenoate (n-C18:1) => AMP + Phosphatidylglycerol (dioctadec-11-enoyl, n-C18:1) + Diphosphate  (cytosol)
   Genes: WP_038494195.1

88. Lysophospholipase L2 (2-acylglycerophosphoethanolamine, n-C16:0), EC 3.1.1.5
   2-Acyl-sn-glycero-3-phosphoethanolamine (n-C16:0) + H2O => Sn-Glycero-3-phosphoethanolamine + H+ + Hexadecanoate (n-C16:0)  (cytosol)
   Genes: WP_038496458.1

89. Glycerophosphodiester phosphodiesterase (Glycerophosphoethanolamine), EC 3.1.4.46
   Sn-Glycero-3-phosphoethanolamine + H2O => Ethanolamine + Glycerol 3-phosphate + H+  (cytosol)
   Genes: WP_038490035.1 or WP_038495533.1

90. Lysophospholipase L2 (2-acylglycerophosphoethanolamine, n-C18:0), EC 3.1.1.5
   2-Acyl-sn-glycero-3-phosphoethanolamine (n-C18:0) + H2O => Sn-Glycero-3-phosphoethanolamine + H+ + Octadecanoate (n-C18:0)  (cytosol)
   Genes: WP_038496458.1

91. Lysophospholipase L2 (2-acylglycerophosphoglycerol, n-C12:0)
   2-Acyl-sn-glycero-3-phosphoglycerol (n-C12:0) + H2O => Dodecanoate (n-C12:0) + Glycerophosphoglycerol + H+  (cytosol)

Subsystem: Glycerophospholipid metabolism